# Galactose metabolism - Niallia taxi
KEGG pathway ntx00052
Organism: Niallia taxi (Prokaryotes > Bacteria > Bacilli > Niallia)
Derived from the reference map by orthology, which does not show that the pathway is active here.
Class: Metabolism > Carbohydrate metabolism

[Galactose degradation, Leloir pathway, galactose => alpha-D-glucose-1P (module M00632, complete in this genome)]
Step 1: D-Galactose <=> alpha-D-Galactose (R10619, EC 5.1.3.3). Catalysed by aldose 1-epimerase: NQZ71_16830.
Step 2: alpha-D-Galactose => alpha-D-Galactose 1-phosphate. ATP + alpha-D-Galactose <=> ADP + alpha-D-Galactose 1-phosphate (R01092, EC 2.7.1.6). Catalysed by galactokinase: NQZ71_16695.
Step 3: alpha-D-Galactose 1-phosphate + UDP-glucose <=> UDP-alpha-D-galactose + D-Glucose 1-phosphate. UDP-glucose + alpha-D-Galactose 1-phosphate <=> D-Glucose 1-phosphate + UDP-alpha-D-galactose (R00955, EC 2.7.7.12). Catalysed by UDPglucose--hexose-1-phosphate uridylyltransferase: galT (NQZ71_16705).
Step 4: UDP-alpha-D-galactose <=> UDP-glucose. UDP-glucose <=> UDP-alpha-D-galactose (R00291, EC 5.1.3.2). Catalysed by UDP-glucose 4-epimerase: NQZ71_01065, galE (NQZ71_04640), NQZ71_07690, galE (NQZ71_16700).

[Further reactions]
- D-Tagatose 6-phosphate <=> D-Tagatose 1,6-bisphosphate. D-Tagatose 6-phosphate + ATP <=> D-Tagatose 1,6-bisphosphate + ADP (R03236, EC 2.7.1.11). Catalysed by 6-phosphofructokinase 1: NQZ71_03770, pfkA (NQZ71_07005).
- D-Tagatose 6-phosphate <=> D-Tagatose 1,6-bisphosphate. CTP + D-Tagatose 6-phosphate <=> CDP + D-Tagatose 1,6-bisphosphate (R03237, EC 2.7.1.11). Catalysed by 6-phosphofructokinase 1: NQZ71_03770, pfkA.
- D-Tagatose 6-phosphate <=> D-Tagatose 1,6-bisphosphate. UTP + D-Tagatose 6-phosphate <=> UDP + D-Tagatose 1,6-bisphosphate (R03238, EC 2.7.1.11). Catalysed by 6-phosphofructokinase 1: NQZ71_03770, pfkA.
- D-Tagatose 6-phosphate <=> D-Tagatose 1,6-bisphosphate. ITP + D-Tagatose 6-phosphate <=> IDP + D-Tagatose 1,6-bisphosphate (R03239, EC 2.7.1.11). Catalysed by 6-phosphofructokinase 1: NQZ71_03770, pfkA.
- Galactitol => Galactitol 1-phosphate. Galactitol + Protein N(pi)-phospho-L-histidine <=> Galactitol 1-phosphate + Protein histidine (R05570, EC 2.7.1.200). Catalysed by galactitol PTS system EIIA component: NQZ71_11455; galactitol PTS system EIIB component: NQZ71_11465; galactitol PTS system EIIC component: NQZ71_11460.
- D-Galactose <=> D-Tagatose (R13545, EC 5.3.1.4). Catalysed by L-arabinose isomerase: araA (NQZ71_16850).
- Lactose => alpha-D-Glucose + D-Galactose. Lactose + H2O <=> alpha-D-Glucose + D-Galactose (R01678, EC 3.2.1.23). Catalysed by beta-galactosidase: NQZ71_10365, NQZ71_11865.
- alpha-D-Glucose <=> alpha-D-Glucose 6-phosphate. ATP + alpha-D-Glucose <=> ADP + alpha-D-Glucose 6-phosphate (R01786, EC 2.7.1.2). Catalysed by glucokinase: NQZ71_08460.
- Galactan => D-Galactose. Galactan + H2O <=> D-Galactose + Galactan (R01105, EC 3.2.1.23). Catalysed by beta-galactosidase: NQZ71_10365, NQZ71_11865; beta-galactosidase: NQZ71_16670, NQZ71_25590.
- alpha-D-Galactosyl-(1->3)-1D-myo-inositol <=> D-Galactose + myo-Inositol. alpha-D-Galactosyl-(1->3)-1D-myo-inositol + H2O <=> myo-Inositol + D-Galactose (R01194, EC 3.2.1.22). Catalysed by alpha-galactosidase: NQZ71_17065, NQZ71_25120; alpha-galactosidase: NQZ71_05485, NQZ71_20145, NQZ71_25110.
- Raffinose => Sucrose. Raffinose + H2O <=> D-Galactose + Sucrose (R01103, EC 3.2.1.22). Catalysed by alpha-galactosidase: NQZ71_17065, NQZ71_25120; alpha-galactosidase: NQZ71_05485, NQZ71_20145, NQZ71_25110.
- Sucrose => D-Glucose + D-Fructose. Sucrose + H2O <=> D-Fructose + D-Glucose (R00801, EC 3.2.1.20, 3.2.1.26). Catalysed by alpha-glucosidase: NQZ71_00055; beta-fructofuranosidase: NQZ71_05340, NQZ71_21340.
- Raffinose => Melibiose. Raffinose + H2O <=> Melibiose + D-Fructose (R02410, EC 3.2.1.26). Catalysed by beta-fructofuranosidase: NQZ71_05340, NQZ71_21340.
- Melibiose => D-Galactose + D-Glucose. Melibiose + H2O <=> D-Galactose + D-Glucose (R01101, EC 3.2.1.22). Catalysed by alpha-galactosidase: NQZ71_17065, NQZ71_25120; alpha-galactosidase: NQZ71_05485, NQZ71_20145, NQZ71_25110.
- Stachyose => D-Galactose + Raffinose. Stachyose + H2O <=> Raffinose + D-Galactose (R03634, EC 3.2.1.22). Catalysed by alpha-galactosidase: NQZ71_17065, NQZ71_25120; alpha-galactosidase: NQZ71_05485, NQZ71_20145, NQZ71_25110.
- Stachyose => D-Gal alpha 1->6D-Gal alpha 1->6D-Glucose. Stachyose + H2O <=> D-Gal alpha 1->6D-Gal alpha 1->6D-Glucose + D-Fructose (R03635, EC 3.2.1.26). Catalysed by beta-fructofuranosidase: NQZ71_05340, NQZ71_21340.
- D-Gal alpha 1->6D-Gal alpha 1->6D-Glucose => Melibiose + D-Galactose. D-Gal alpha 1->6D-Gal alpha 1->6D-Glucose + H2O <=> D-Galactose + Melibiose (R05549, EC 3.2.1.22). Catalysed by alpha-galactosidase: NQZ71_17065, NQZ71_25120; alpha-galactosidase: NQZ71_05485, NQZ71_20145, NQZ71_25110.
- D-Glucose 1-phosphate <=> UDP-glucose. UTP + D-Glucose 1-phosphate <=> Diphosphate + UDP-glucose (R00289, EC 2.7.7.9). Catalysed by UTP--glucose-1-phosphate uridylyltransferase: galU (NQZ71_03990), galU (NQZ71_04625), galU (NQZ71_04665).
- D-Glucose 1-phosphate <=> alpha-D-Glucose 6-phosphate (R00959, EC 5.4.2.2). Catalysed by phosphoglucomutase: NQZ71_04600.
- 3-beta-D-Galactosyl-sn-glycerol <=> Glycerol + D-Galactose. 3-beta-D-Galactosyl-sn-glycerol + H2O <=> D-Galactose + Glycerol (R01104, EC 3.2.1.22). Catalysed by alpha-galactosidase: NQZ71_17065, NQZ71_25120; alpha-galactosidase: NQZ71_05485, NQZ71_20145, NQZ71_25110.
- Epimelibiose <=> D-Mannose + D-Galactose. Epimelibiose + H2O <=> D-Mannose + D-Galactose (R01329, EC 3.2.1.22). Catalysed by alpha-galactosidase: NQZ71_17065, NQZ71_25120; alpha-galactosidase: NQZ71_05485, NQZ71_20145, NQZ71_25110.
- Melibiitol <=> D-Sorbitol + D-Galactose. Melibiitol + H2O <=> D-Sorbitol + D-Galactose (R02926, EC 3.2.1.22). Catalysed by alpha-galactosidase: NQZ71_17065, NQZ71_25120; alpha-galactosidase: NQZ71_05485, NQZ71_20145, NQZ71_25110.

[Compounds on the reference map, across all species]
UDP-glucose; D-Glucose; UDP-alpha-D-galactose; D-Fructose 6-phosphate; Sucrose; D-Fructose; D-Glucose 1-phosphate; Glycerone phosphate; Glycerol; D-Glyceraldehyde 3-phosphate; D-Galactose; myo-Inositol; D-Mannose; Lactose; alpha-D-Glucose; alpha-D-Galactose 1-phosphate; Raffinose; D-Glyceraldehyde; alpha-D-Glucose 6-phosphate; D-Sorbitol; D-Tagatose; D-Galactonate; alpha-D-Galactose; D-Tagatose 6-phosphate; D-Galactose 6-phosphate; N-Acetyl-D-galactosamine; 2-Dehydro-3-deoxy-D-galactonate; alpha-D-Galactosyl-(1->3)-1D-myo-inositol; 2-Dehydro-3-deoxy-6-phospho-D-galactonate; Stachyose; Galactitol; D-Galactosamine; D-Galactono-1,5-lactone; D-Galactono-1,4-lactone; UDP-alpha-D-galactofuranose; D-Tagatose 1,6-bisphosphate; Lactose 6'-phosphate; Melibiitol; Epimelibiose; 3-beta-D-Galactosyl-sn-glycerol; Melibiose; D-Gal alpha 1->6D-Gal alpha 1->6D-Glucose; Galactan; Galactitol 1-phosphate; N-Acetyl-D-galactosamine 6-phosphate; D-Galactosamine 6-phosphate

[Modules complete in this genome]
- Galactose degradation, Leloir pathway, galactose => alpha-D-glucose-1P (M00632)
- UDP-Gal biosynthesis, Gal => UDP-Gal (M00554)

[Related pathways]
- Glycolysis / Gluconeogenesis; Pentose phosphate pathway; Pentose and glucuronate interconversions; Fructose and mannose metabolism; Amino sugar and nucleotide sugar metabolism
